Glutathione metabolism in Achromobacter xylosoxidans ERR2221246
Subsystem of AGORA2 Achromobacter xylosoxidans ERR2221246, a genome-scale metabolic model of Achromobacter xylosoxidans ERR2221246, version 2.01. It holds 8 reactions and 16 genes.

1. (5-Glutamyl)-peptide:amino-acid 5-glutamyltransferase (5GLUP5T1), EC 2.3.2.2
   L-3-Cyanoalanine + L-glutamate + proton ⇌ gamma-Glutamyl-beta-cyanoalanine + Water  (cytosol)
   Genes: ERR2221246.contigs.RAST.CDS.1975 or ERR2221246.contigs.RAST.CDS.728 or ERR2221246.contigs.RAST.CDS.281 or ERR2221246.contigs.RAST.CDS.2831 or ERR2221246.contigs.RAST.CDS.4121 or ERR2221246.contigs.RAST.CDS.1669 or ERR2221246.contigs.RAST.CDS.2399

2. (5-Glutamyl)-peptide:amino-acid 5-glutamyltransferase (5GLUP5T2), EC 2.3.2.2
   L-3-Cyanoalanine + L-glutamate + 2 proton → gamma-Glutamyl-3-aminopropiononitrile + Carbon dioxide + Water  (cytosol)
   Genes: ERR2221246.contigs.RAST.CDS.2399 or ERR2221246.contigs.RAST.CDS.4121 or ERR2221246.contigs.RAST.CDS.1669 or ERR2221246.contigs.RAST.CDS.281 or ERR2221246.contigs.RAST.CDS.1975 or ERR2221246.contigs.RAST.CDS.728 or ERR2221246.contigs.RAST.CDS.2831

3. Alanyl Aminopeptidase (Cys-Gly) (AMPTASECG), EC 3.4.11.1, 3.4.11.2, 3.4.11.23, 3.4.13.-, 3.4.13.18
   L-cysteinylglycine + Water → L-cysteine + Glycine  (cytosol)
   Genes: (ERR2221246.contigs.RAST.CDS.6196 or ERR2221246.contigs.RAST.CDS.3680) or ERR2221246.contigs.RAST.CDS.4234 or ERR2221246.contigs.RAST.CDS.4544 or ERR2221246.contigs.RAST.CDS.4261 or ERR2221246.contigs.RAST.CDS.4261

4. Gamma-Glutamylcysteine Synthetase (GLUCYS), EC 6.3.2.2
   ATP + L-cysteine + L-glutamate → ADP + gamma-L-Glutamyl-L-cysteine + proton + hydrogenphosphate  (cytosol)
   Genes: ERR2221246.contigs.RAST.CDS.1493

5. Glutathione Synthetase (GTHS), EC 6.3.2.3
   ATP + gamma-L-Glutamyl-L-cysteine + Glycine → ADP + Reduced glutathione + proton + hydrogenphosphate  (cytosol)
   Genes: ERR2221246.contigs.RAST.CDS.1915

6. Glutathione Peroxidase (GTHP), EC 1.11.1.9
   2 Reduced glutathione + Hydrogen peroxide → Oxidized glutathione + 2 Water  (cytosol)
   Genes: ERR2221246.contigs.RAST.CDS.3735

7. glutathione disulfide reductase (GTHRD), EC 1.8.1.7
   2 Reduced glutathione + Nicotinamide adenine dinucleotide phosphate ⇌ Oxidized glutathione + proton + Nicotinamide adenine dinucleotide phosphate - reduced  (cytosol)
   Genes: ERR2221246.contigs.RAST.CDS.1801

8. Gamma-glutamyltransferase (GGTA), EC 2.3.2.2
   L-cysteinylglycine + L-glutamate → Reduced glutathione + Water  (cytosol)
   Genes: ERR2221246.contigs.RAST.CDS.4121 or ERR2221246.contigs.RAST.CDS.1669 or ERR2221246.contigs.RAST.CDS.2399 or ERR2221246.contigs.RAST.CDS.2831 or ERR2221246.contigs.RAST.CDS.728 or ERR2221246.contigs.RAST.CDS.1975 or ERR2221246.contigs.RAST.CDS.281

Genes: ERR2221246.contigs.RAST.CDS.1975, ERR2221246.contigs.RAST.CDS.728, ERR2221246.contigs.RAST.CDS.281, ERR2221246.contigs.RAST.CDS.2831, ERR2221246.contigs.RAST.CDS.4121, ERR2221246.contigs.RAST.CDS.1669, ERR2221246.contigs.RAST.CDS.2399, ERR2221246.contigs.RAST.CDS.6196, ERR2221246.contigs.RAST.CDS.3680, ERR2221246.contigs.RAST.CDS.4234, ERR2221246.contigs.RAST.CDS.4544, ERR2221246.contigs.RAST.CDS.4261, ERR2221246.contigs.RAST.CDS.1493, ERR2221246.contigs.RAST.CDS.3735, ERR2221246.contigs.RAST.CDS.1801, ERR2221246.contigs.RAST.CDS.1915